Organism: Rariglobus hedericola. Proteins placed by automatic annotation (unreviewed entries).

Member: preQ1 synthase (EC 1.7.1.13). Genes: queF (FPL22_08270, A0A556QRK6)
  7-aminomethyl-7-carbaguanine + 2 NADP(+) = 7-cyano-7-carbaguanine + 2 NADPH + 3 H(+) [RHEA:13409]
Member: tRNA-guanosine(34) preQ1 transglycosylase (EC 2.4.2.29). Genes: tgt (FPL22_14415, A0A556QKX0), tgt (FPL22_09435, A0A556QS99)
  7-aminomethyl-7-carbaguanine + guanosine(34) in tRNA = 7-aminomethyl-7-carbaguanosine(34) in tRNA + guanine [RHEA:24104]
Member: S-adenosylmethionine:tRNA ribosyltransferase-isomerase (EC 2.4.99.17). Genes: queA (FPL22_17430, A0A556QDK3)
  7-aminomethyl-7-carbaguanosine(34) in tRNA + S-adenosyl-L-methionine = epoxyqueuosine(34) in tRNA + adenine + L-methionine + 2 H(+) [RHEA:32155]

Pathway: tRNA-queuosine biosynthesis (trna modification) in Rariglobus hedericola.
